Organism: Pseudoalteromonas porphyrae. Proteins placed by automatic annotation (unreviewed entries).

Sub-pathway: 2-oxobutanoate from L-threonine
Step 1 of 1: threonine ammonia-lyase (EC 4.3.1.19). Genes: ilvA (ADS77_18685, A0A0N0LV09)
  L-threonine = 2-oxobutanoate + NH4(+) [RHEA:22108]

Sub-pathway: L-isoleucine from 2-oxobutanoate
Step 1 of 4: acetolactate synthase (EC 2.2.1.6). Genes: ADS77_12190 (A0A0N0LZ42), ilvH (ADS77_12195, A0A0N0LZM4), ADS77_18700 (A0A0N1EDM7)
  2 pyruvate + H(+) = (2S)-2-acetolactate + CO2 [RHEA:25249]
Step 2 of 4: ketol-acid reductoisomerase (NADP(+)) (EC 1.1.1.86); ketol-acid reductoisomerase [NAD(P)(+)] (EC 1.1.1.383). Genes: ilvC (ADS77_08710, A0A0N1EVG7)
  (2R)-2,3-dihydroxy-3-methylbutanoate + NADP(+) = (2S)-2-acetolactate + NADPH + H(+) [RHEA:22068]
  (2R,3R)-2,3-dihydroxy-3-methylpentanoate + NADP(+) = (S)-2-ethyl-2-hydroxy-3-oxobutanoate + NADPH + H(+) [RHEA:13493]
Step 3 of 4: dihydroxy-acid dehydratase (EC 4.2.1.9). Genes: ilvD (ADS77_18690, A0A0N0LV15)
  (2R)-2,3-dihydroxy-3-methylbutanoate = 3-methyl-2-oxobutanoate + H2O [RHEA:24809]
  (2R,3R)-2,3-dihydroxy-3-methylpentanoate = (S)-3-methyl-2-oxopentanoate + H2O [RHEA:27694]
Step 4 of 4: branched-chain-amino-acid transaminase (EC 2.6.1.42). Genes: ADS77_18335 (A0A0N1MR96)
  L-valine + 2-oxoglutarate = 3-methyl-2-oxobutanoate + L-glutamate [RHEA:24813]
  L-leucine + 2-oxoglutarate = 4-methyl-2-oxopentanoate + L-glutamate [RHEA:18321]
  L-isoleucine + 2-oxoglutarate = (S)-3-methyl-2-oxopentanoate + L-glutamate [RHEA:24801]

Pathway: L-isoleucine biosynthesis (amino-acid biosynthesis) in Pseudoalteromonas porphyrae.
